# Other glycan degradation - Actinomyces capricornis
KEGG pathway acap00511
Organism: Actinomyces capricornis (Prokaryotes > Bacteria > Actinomycetota > Actinomyces)
Genes are placed on KEGG's reference pathway by orthology. The organism may not use every step.
Class: Metabolism > Glycan biosynthesis and metabolism

## Genes
  MANAM107_19550: sialidase [K01186; EC 3.2.1.18]
  MANAM107_12130: beta-galactosidase [K01190; EC 3.2.1.23]
  lacZ6 (MANAM107_16220): beta-galactosidase [K01190; EC 3.2.1.23]
  MANAM107_16880: beta-N-acetylhexosaminidase [K12373; EC 3.2.1.52]
  MANAM107_14320: alpha-mannosidase [K01191; EC 3.2.1.24]
